Serratia plymuthica NCTC8015

Carbohydrate-active enzymes of this genome, by CAZy family (locus or protein name [GenBank protein]).
Taxonomy ID: 82996
Lineage: cellular organisms; Bacteria; Pseudomonadati; Pseudomonadota; Gammaproteobacteria; Enterobacterales; Yersiniaceae; Serratia
Glycoside Hydrolases (GH) in 55 proteins; GlycosylTransferases (GT) in 57 proteins; Carbohydrate Esterases (CE) in 3 proteins; Auxiliary Activitys (AA) in 4 proteins; Carbohydrate-Binding Modules (CBM) in 15 proteins

GH1 (6): NCTC8015_04372 (Bglc_2) [VEI21270.1]; NCTC8015_02379 (Bglc_1) [VEI19335.1]; NCTC8015_02554 (BglA) [VEI19510.1]; NCTC8015_00798 (GmuD) [VEI16620.1]; NCTC8015_00540 (Bglh_2) [VEI16111.1]; NCTC8015_00112 (Bglh_1) [VEI15318.1]
GH2 (2): NCTC8015_03891 (CsxA) [VEI20808.1]; NCTC8015_03309 (LacZ) [VEI20247.1]
GH3 (2): NCTC8015_01957 (NagZ) [VEI18896.1]; NCTC8015_01363 (BglX) [VEI17689.1]
GH4 (4): NCTC8015_04726 (ChbF) [VEI21608.1]; NCTC8015_02582 (PalH) [VEI19538.1]; NCTC8015_02362 (AglB) [VEI19318.1]; NCTC8015_03175 (MelA) [VEI20117.1]
GH8 (1): NCTC8015_00133 (BcsZ) [VEI15356.1]
GH13 (5): NCTC8015_02580 (Mall_2) [VEI19536.1]; NCTC8015_02365 (Mall_1) [VEI19321.1]; NCTC8015_00488 (TreA) [VEI16010.1]; NCTC8015_01378 (AmyS) [VEI17719.1]; NCTC8015_00015 (MalS) [VEI15128.1]
GH18 (2): NCTC8015_02789 (Chia1_2) [VEI19734.1]; NCTC8015_00120 (ChiA) [VEI15330.1]
GH18+CBM12 (2): NCTC8015_01211 (Chid_1) [VEI17401.1]; NCTC8015_02357 (Chid_2) [VEI19313.1]
GH18+CBM5 (1): NCTC8015_03669 (ChiB) [VEI20592.1]
GH20 (1): NCTC8015_01220 (ChB) [VEI17419.1]
GH23 (5): NCTC8015_03849 (MltF) [VEI20768.1]; NCTC8015_04263 (Emta_2) [VEI21162.1]; NCTC8015_04376 (Emta_3) [VEI21274.1]; NCTC8015_00626 (SlT) [VEI16279.1]; NCTC8015_02181 (Emta_1) [VEI19143.1]
GH23+CBM50+CBM50 (1): NCTC8015_00864 (MltD) [VEI16734.1]
GH24 (2): NCTC8015_00824 [VEI16663.1]; NCTC8015_01995 [VEI18958.1]
GH31 (1): NCTC8015_03805 (YicI) [VEI20726.1]
GH32 (2): NCTC8015_04358 (ScrB) [VEI21256.1]; NCTC8015_02138 (SacA) [VEI19100.1]
GH43 (1): NCTC8015_04234 [VEI21133.1]
GH43+CBM91 (1): NCTC8015_02295 (XynB) [VEI19251.1]
GH53 (1): NCTC8015_02445 (GanB) (fragment) [VEI19401.1]
GH73 (1): NCTC8015_03004 (FlgJ) [VEI19947.1]
GH77 (2): NCTC8015_04767 (fragment) [VEI21649.1]; NCTC8015_04766 (MalQ) (fragment) [VEI21648.1]
GH102 (1): NCTC8015_04020 (MltA) [VEI20928.1]
GH103 (2): NCTC8015_03585 (Mltb_2) [VEI20514.1]; NCTC8015_02818 (Mltb_1) [VEI19763.1]
GH186 (1): NCTC8015_01902 (MdoG) [VEI18778.1]
GHnc (3): NCTC8015_02604 [VEI19559.1]; NCTC8015_03200 [VEI20142.1]; NCTC8015_01943 (YceG) [VEI18868.1]
GT1 (1): NCTC8015_00658 [VEI16340.1]
GT2 (14): NCTC8015_03885 (AcsaB) [VEI20802.1]; NCTC8015_04959 [VEI21831.1]; NCTC8015_00851 (PgaC) [VEI16708.1]; NCTC8015_01903 (MdoH) [VEI18780.1]; NCTC8015_02202 (ArnC) [VEI19163.1]; NCTC8015_02877 (HyaD) [VEI19822.1]; NCTC8015_01573 [VEI18112.1]; NCTC8015_00131 (BcsA) [VEI15352.1]; NCTC8015_02934 (Spsa_2) [VEI19878.1]; NCTC8015_01601 [VEI18164.1]; NCTC8015_02937 (Spsa_3) [VEI19881.1]; NCTC8015_01768 (YkoT) [VEI18512.1]; NCTC8015_02935 (KfoC) [VEI19879.1]; NCTC8015_02939 [VEI19883.1]
GT4 (6): NCTC8015_04956 (MshA) [VEI21828.1]; NCTC8015_04955 (RfaG) [VEI21827.1]; NCTC8015_01569 [VEI18104.1]; NCTC8015_01572 [VEI18110.1]; NCTC8015_01602 (Glga_1) [VEI18166.1]; NCTC8015_02938 (TagE) [VEI19882.1]
GT4+GT2 (1): NCTC8015_01606 (Spsa_1) [VEI18174.1]
GT5 (1): NCTC8015_04775 (Glga_2) [VEI21657.1]
GT9 (7): NCTC8015_04957 (Rfaq_3) [VEI21829.1]; NCTC8015_04948 (RfaC) [VEI21820.1]; NCTC8015_04947 (Rfaf_1) [VEI21819.1]; NCTC8015_04952 (Rfaf_2) [VEI21824.1]; NCTC8015_04954 (Rfaq_2) [VEI21826.1]; NCTC8015_04951 [VEI21823.1]; NCTC8015_01783 (Rfaq_1) [VEI18540.1]
GT19 (1): NCTC8015_03984 (LpxB) [VEI20895.1]
GT20 (1): NCTC8015_00547 (OtsA) (fragment) [VEI16125.1]
GT26 (1): NCTC8015_00155 (TagA) [VEI15384.1]
GT28 (1): NCTC8015_00710 (MurG) [VEI16441.1]
GT30 (1): NCTC8015_04958 (WaaA) [VEI21830.1]
GT35 (3): NCTC8015_04774 (Malp_3) [VEI21656.1]; NCTC8015_03899 (Malp_1) [VEI20816.1]; NCTC8015_04768 (Malp_2) [VEI21650.1]
GT51 (4): NCTC8015_04746 (MrcA) [VEI21628.1]; NCTC8015_04201 (MrcB) [VEI21102.1]; NCTC8015_03821 (PonA) [VEI20742.1]; NCTC8015_04471 (PbpD) [VEI21365.1]
GT56 (1): NCTC8015_00153 (Wecf_1) [VEI15382.1]
GT73 (1): NCTC8015_04949 [VEI21821.1]
GT81 (1): NCTC8015_02394 [VEI19350.1]
GT83 (1): NCTC8015_02205 (ArnT) [VEI19166.1]
GT84+GH189+GH94 (1): NCTC8015_03468 [VEI20399.1]
GT111+GT8 (1): NCTC8015_01599 (GspA) [VEI18159.1]
GT119 (2): NCTC8015_00709 (FtsW) [VEI16439.1]; NCTC8015_01182 (MrdB) [VEI17356.1]
GT120 (1): NCTC8015_00154 [VEI15383.1]
GT121 (2): NCTC8015_04950 [VEI21822.1]; NCTC8015_01782 [VEI18538.1]
GT124 (1): NCTC8015_02933 [VEI19877.1]
GTnc (1): NCTC8015_01579 (Wecf_2) [VEI18120.1]
CE4 (1): NCTC8015_00873 [VEI16751.1]
CE9 (1): NCTC8015_01214 (NagA) [VEI17407.1]
CE11 (1): NCTC8015_00716 (LpxC) [VEI16453.1]
AA10 (2): NCTC8015_03671 (Gbpa_2) [VEI20594.1]; NCTC8015_02051 [VEI19014.1]
AA10+CBM12 (1): NCTC8015_02356 (Chia1_1) [VEI19312.1]
AA10+CBM73 (1): NCTC8015_01079 (Gbpa_1) [VEI17153.1]
CBM34+GH13 (1): NCTC8015_01007 (TvaI) [VEI17016.1]
CBM48+GH13 (2): NCTC8015_04778 (GlgB) [VEI21660.1]; NCTC8015_04777 (GlgX) [VEI21659.1]
CBM50 (5): NCTC8015_04101 (Nlpd_2) [VEI21005.1]; NCTC8015_02837 (LytM) [VEI19782.1]; NCTC8015_02909 (YgaU) [VEI19853.1]; NCTC8015_00369 (AmiB) [VEI15780.1]; NCTC8015_00789 (Nlpd_1) [VEI16602.1]